# Cell wall organisation > pectin > xylogalacturonan > biosynthesis > xylogalacturonan xylosyltransferase

Organism: Avicennia marina
Source: MapMan bin assignment (PLAZA 5.0)

Genes assigned to this bin (4):
- MSTRG.12257
- MSTRG.19213
- MSTRG.5792
- MSTRG.5793

Identifier: 21.3.4.1.1
Parent bin: Cell wall organisation > pectin > xylogalacturonan > biosynthesis
